A KEGG organism pathway
Organism: Paracoccus seriniphilus (Prokaryotes > Bacteria > Alphaproteobacteria > Paracoccus)
Derived from the reference map by orthology, which does not show that the pathway is active here.

Reaction sequence 1:
1. Tetrahydrofolate <=> 5,10-Methylenetetrahydrofolate. 5,10-Methylenetetrahydrofolate + Glycine + H2O <=> Tetrahydrofolate + L-Serine (R00945, EC 2.1.2.1). Catalysed by glycine hydroxymethyltransferase: JHW44_09545, JHW44_14460.
2. 5,10-Methylenetetrahydrofolate <=> 5,10-Methenyltetrahydrofolate. 5,10-Methylenetetrahydrofolate + NADP+ <=> 5,10-Methenyltetrahydrofolate + NADPH (R01220, EC 1.5.1.5). Catalysed by methylenetetrahydrofolate dehydrogenase (NADP+) / methenyltetrahydrofolate cyclohydrolase: folD (JHW44_03625), folD (JHW44_16590), folD (JHW44_16705).
3. 5,10-Methenyltetrahydrofolate <=> 10-Formyltetrahydrofolate. 5,10-Methenyltetrahydrofolate + H2O <=> 10-Formyltetrahydrofolate + H+ (R01655, EC 3.5.4.9). Catalysed by methylenetetrahydrofolate dehydrogenase (NADP+) / methenyltetrahydrofolate cyclohydrolase: folD.
4. 10-Formyltetrahydrofolate <=> Tetrahydrofolate. Tetrahydrofolate + Formate + ATP <=> ADP + Orthophosphate + 10-Formyltetrahydrofolate (R00943, EC 6.3.4.3). Catalysed by formate--tetrahydrofolate ligase: JHW44_11350.

Reaction sequence 2:
1. Choline => Betaine aldehyde. Choline + Acceptor <=> Betaine aldehyde + Reduced acceptor (R01025, EC 1.1.99.1). Catalysed by choline dehydrogenase: betA (JHW44_04705).
2. Betaine aldehyde => Betaine. Betaine aldehyde + NAD+ + H2O <=> Betaine + NADH + 2 H+ (R02565, EC 1.2.1.8). Catalysed by betaine-aldehyde dehydrogenase: betB (JHW44_04700). Alternatively: Betaine aldehyde + NADP+ + H2O <=> Betaine + NADPH + 2 H+ (R02566, EC 1.2.1.8). Catalysed by betaine-aldehyde dehydrogenase: betB.

Reaction sequence 3 (genes listed for only part of it):
1. L-Methionine => S-Adenosyl-L-methionine. Orthophosphate + Diphosphate + S-Adenosyl-L-methionine <=> ATP + L-Methionine + H2O (R00177, EC 2.5.1.6). Catalysed by S-adenosylmethionine synthetase: JHW44_07485.
2. S-Adenosyl-L-methionine => S-Adenosyl-L-homocysteine. S-Adenosyl-L-methionine + DNA cytosine <=> S-Adenosyl-L-homocysteine + 5-Methylcytosine in DNA (R04858, EC 2.1.1.37). Catalysed by DNA (cytosine-5)-methyltransferase 1: JHW44_11105, JHW44_20325.
3. S-Adenosyl-L-homocysteine => L-Homocysteine. S-Adenosyl-L-homocysteine + H2O <=> Adenosine + L-Homocysteine (R00192, EC 3.13.2.1). Catalysed by adenosylhomocysteinase: JHW44_07490.
4. L-Serine + L-Homocysteine => L-Cystathionine. Reaction R01290. No gene is listed for this step.

Further reactions:
  N,N-Dimethylglycine => Sarcosine. N,N-Dimethylglycine + Tetrahydrofolate + Electron-transferring flavoprotein <=> Sarcosine + 5,10-Methylenetetrahydrofolate + Reduced electron-transferring flavoprotein (R01565, EC 1.5.8.4). Catalysed by dimethylglycine dehydrogenase: JHW44_16570, JHW44_16690.
  5-Methyltetrahydrofolate <=> Tetrahydrofolate. 5-Methyltetrahydrofolate + L-Homocysteine <=> Tetrahydrofolate + L-Methionine (R00946, EC 2.1.1.13). Catalysed by 5-methyltetrahydrofolate--homocysteine methyltransferase: JHW44_07900, JHW44_10450, metH (JHW44_10455), bmt (JHW44_12115).
  Tetrahydrofolate <=> 5,10-Methylenetetrahydrofolate. [Protein]-S8-aminomethyldihydrolipoyllysine + Tetrahydrofolate <=> Dihydrolipoylprotein + 5,10-Methylenetetrahydrofolate + Ammonia (R04125, EC 2.1.2.10). Catalysed by glycine cleavage system T protein (aminomethyltransferase): gcvT (JHW44_13455).
  5,10-Methylenetetrahydrofolate <=> Dihydrofolate. dUMP + 5,10-Methylenetetrahydrofolate <=> Dihydrofolate + dTMP (R02101, EC 2.1.1.45). Catalysed by thymidylate synthase: JHW44_01865.
  Dihydrofolate <=> Tetrahydrofolate. Tetrahydrofolate + NAD+ <=> Dihydrofolate + NADH + H+ (R00936, EC 1.5.1.3). Catalysed by dihydrofolate reductase: JHW44_01860.
  Dihydrofolate <=> Tetrahydrofolate. Tetrahydrofolate + NADP+ <=> Dihydrofolate + NADPH + H+ (R00939, EC 1.5.1.3). Catalysed by dihydrofolate reductase: JHW44_01860.
  5,10-Methylenetetrahydrofolate => 5-Methyltetrahydrofolate. 5-Methyltetrahydrofolate + NAD+ <=> 5,10-Methylenetetrahydrofolate + NADH + H+ (R07168, EC 1.5.1.54). Catalysed by methylenetetrahydrofolate reductase (NADH): JHW44_07895, metF (JHW44_12270).
  5,10-Methenyltetrahydrofolate => Folinic acid. Folinic acid <=> 5,10-Methenyltetrahydrofolate + H2O (R02300, EC 2.1.2.10). Catalysed by glycine cleavage system T protein (aminomethyltransferase): gcvT.
  Folinic acid => 5,10-Methenyltetrahydrofolate. ATP + Folinic acid + H+ <=> ADP + Orthophosphate + 5,10-Methenyltetrahydrofolate (R02301, EC 6.3.3.2). Catalysed by 5-formyltetrahydrofolate cyclo-ligase: JHW44_09040.
  5,10-Methenyltetrahydrofolate => Tetrahydrofolate. 5'-Phosphoribosylglycinamide + 5,10-Methenyltetrahydrofolate + H2O <=> 5'-Phosphoribosyl-N-formylglycinamide + Tetrahydrofolate (R04326, EC 2.1.2.2). Catalysed by phosphoribosylglycinamide formyltransferase 1: JHW44_06010.
  10-Formyltetrahydrofolate => Tetrahydrofolate. 10-Formyltetrahydrofolate + H2O <=> Formate + Tetrahydrofolate (R00944, EC 3.5.1.10). Catalysed by formyltetrahydrofolate deformylase: purU (JHW44_03550), purU (JHW44_16595), purU (JHW44_16710), purU (JHW44_17210).
  10-Formyltetrahydrofolate <=> Tetrahydrofolate. 10-Formyltetrahydrofolate + 5'-Phosphoribosylglycinamide <=> Tetrahydrofolate + 5'-Phosphoribosyl-N-formylglycinamide (R04325, EC 2.1.2.2). Catalysed by phosphoribosylglycinamide formyltransferase 1: JHW44_06010.
  10-Formyltetrahydrofolate <=> Tetrahydrofolate. 10-Formyltetrahydrofolate + 1-(5'-Phosphoribosyl)-5-amino-4-imidazolecarboxamide <=> Tetrahydrofolate + 1-(5'-Phosphoribosyl)-5-formamido-4-imidazolecarboxamide (R04560, EC 2.1.2.3). Catalysed by phosphoribosylaminoimidazolecarboxamide formyltransferase / IMP cyclohydrolase: purH (JHW44_00275).
  Folate => Tetrahydrofolate. Tetrahydrofolate + 2 NAD+ <=> Folate + 2 NADH + 2 H+ (R00937, EC 1.5.1.3). Catalysed by dihydrofolate reductase: JHW44_01860.
  Folate => Tetrahydrofolate. Tetrahydrofolate + 2 NADP+ <=> Folate + 2 NADPH + 2 H+ (R00940, EC 1.5.1.3). Catalysed by dihydrofolate reductase: JHW44_01860.
  Folate <=> Dihydrofolate. Dihydrofolate + NAD+ <=> Folate + NADH + H+ (R02235, EC 1.5.1.3). Catalysed by dihydrofolate reductase: JHW44_01860.
  Folate <=> Dihydrofolate. Dihydrofolate + NADP+ <=> Folate + NADPH + H+ (R02236, EC 1.5.1.3). Catalysed by dihydrofolate reductase: JHW44_01860.

Other genes on the map:
  lpdA (JHW44_06150): dihydrolipoyl dehydrogenase [K00382; EC 1.8.1.4]
  lpdA (JHW44_08090): dihydrolipoyl dehydrogenase [K00382; EC 1.8.1.4]
  gcvH (JHW44_13460): glycine cleavage system protein GcvH [K02437]
  gcvP (JHW44_13465): aminomethyl-transferring glycine dehydrogenase [K00281; EC 1.4.4.2]
  lpdA (JHW44_14660): dihydrolipoyl dehydrogenase [K00382; EC 1.8.1.4]

Compounds on the reference map, across all species:
ATP; S-Adenosyl-L-methionine; S-Adenosyl-L-homocysteine; Glycine; L-Serine; L-Methionine; L-Cysteine; Tetrahydrofolate; Choline; 5,10-Methylenetetrahydrofolate; L-Homocysteine; Adenosine; Sarcosine; 10-Formyltetrahydrofolate; dTMP; dUMP; Dihydrofolate; 5-Methyltetrahydrofolate; 5,10-Methenyltetrahydrofolate; Folate; Betaine aldehyde; 5-Formiminotetrahydrofolate; Betaine; N,N-Dimethylglycine; L-Cystathionine; Folinic acid

Name of this pathway: One carbon pool by folate - Paracoccus seriniphilus
KEGG pathway psew00670
Class: Metabolism > Metabolism of cofactors and vitamins

Modules complete in this genome:
  C1-unit interconversion, prokaryotes (M00140)
  Betaine biosynthesis, choline => betaine (M00555)
  Glycine cleavage system (M00621)

Related pathways:
  Glycine, serine and threonine metabolism; Cysteine and methionine metabolism; Folate biosynthesis
